# Amino acid metabolism > amino acid degradation > branched-chain amino acids > valine > methylmalonate-semialdehyde dehydrogenase (MMSD)

Organism: Spirodela polyrhiza
Source: MapMan bin assignment (MapMan store resource 545)

Genes assigned to this bin (1):
- spipo0g0060300

Identifier: 4.6.7.6.2
Parent bin: Amino acid metabolism > amino acid degradation > branched-chain amino acids > valine
